L-threonine biosynthesis in Xylella fastidiosa 9a5c

Class: Amino-acid biosynthesis. Proteins placed by automatic annotation (unreviewed entries).

Sub-pathway: L-threonine from L-aspartate
Step 1 of 5: aspartate kinase (EC 2.7.2.4); homoserine dehydrogenase (EC 1.1.1.3). Genes: XF_2225 (Q9PBB9)
  L-aspartate + ATP = 4-phospho-L-aspartate + ADP [RHEA:23776]
  L-homoserine + NAD(+) = L-aspartate 4-semialdehyde + NADH + H(+) [RHEA:15757]
  L-homoserine + NADP(+) = L-aspartate 4-semialdehyde + NADPH + H(+) [RHEA:15761]
Step 2 of 5: aspartate-semialdehyde dehydrogenase (EC 1.2.1.11). Genes: asd (XF_1371, Q9PDK8)
  L-aspartate 4-semialdehyde + phosphate + NADP(+) = 4-phospho-L-aspartate + NADPH + H(+) [RHEA:24284]
Step 5 of 5: threonine synthase (EC 4.2.3.1). Genes: XF_2223 (Q9PBC1)
  O-phospho-L-homoserine + H2O = L-threonine + phosphate [RHEA:10840]

Not placed at a step:
Other members. Genes: XF_1116 (Q9PEB2)
